Organism: Catellatospora coxensis. Proteins placed by automatic annotation (unreviewed entries).

Sub-pathway: L-kynurenine from L-tryptophan
Step 1 of 2: tryptophan 2,3-dioxygenase (EC 1.13.11.11). Genes: kynA_2 (Cco03nite_67320, A0A8J3KW07)
  L-tryptophan + O2 = N-formyl-L-kynurenine [RHEA:24536]

Pathway: L-tryptophan degradation via kynurenine pathway (amino-acid degradation) in Catellatospora coxensis.
